S-adenosyl-L-methionine cycle II

Organism: Physcomitrella patens
Source: MossCyc enzyme list, placed on PMN pathways by enzyme name (computationally predicted pathway/genome database)

Reactions in order:
1. ATP + L-methionine + H2O => S-adenosyl-L-methionine + phosphate + diphosphate (EC 2.5.1.6; S-ADENMETSYN-RXN)
   enzyme: methionine adenosyltransferase, encoded by Pp3c22_12800, Pp3c2_21320, Pp3c14_21710, Pp3c22_12780, Pp3c22_12850, Pp3c19_3030, Pp3c19_3060, Pp3c12_19590
   follows step 4
2. S-adenosyl-L-methionine + a demethylated methyl acceptor => S-adenosyl-L-homocysteine + a methylated methyl acceptor + H+ (EC 2.1.1; RXN-7605)
   no enzyme is linked to this step in the database
3. S-adenosyl-L-homocysteine + H2O => L-homocysteine + adenosine (EC 3.3.1.1; ADENOSYLHOMOCYSTEINASE-RXN)
   enzyme: adenosylhomocysteinase, encoded by Pp3c19_13710, Pp3c19_14590, Pp3c19_13650, Pp3c19_13810, Pp3c19_14520
4. 5-methyltetrahydropteroyl tri-L-glutamate + L-homocysteine => tetrahydropteroyl tri-L-glutamate + L-methionine (EC 2.1.1.14; HOMOCYSMET-RXN)
   enzyme: cobalamin-independent homocysteine transmethylase, encoded by Pp3c21_3730, Pp3c18_21210, Pp3c14_15270, Pp3c26_7220, Pp3c3_29280, Pp3c3_34930
   enzyme: methionine synthase, encoded by Pp3s169_110

Genes (20): Pp3c22_12800, Pp3c2_21320, Pp3c14_21710, Pp3c22_12780, Pp3c22_12850, Pp3c19_3030, Pp3c19_3060, Pp3c12_19590, Pp3c19_13710, Pp3c19_14590, Pp3c19_13650, Pp3c19_13810, Pp3c19_14520, Pp3c21_3730, Pp3c18_21210, Pp3c14_15270, Pp3c26_7220, Pp3c3_29280, Pp3s169_110, Pp3c3_34930

Identifier: PWY-5041
Synonyms: activated methyl cycle; SAM cycle
Pathway class: S-adenosyl-L-methionine Biosynthesis
Evidence in the reference record: computational

Summary (from the reference record of this pathway):
About 20% of methionine is used as a building block of proteins, and the rest of the methionine pool is converted to S-adenosyl-L-methionine (SAM) which is a methyl donor used for many cellular transmethylation reactions. Utilization of the methyl group of SAM is coupled by recycling of the homocysteinyl moiety and regeneration of methionine via the S-adenosyl-L-methionine cycle II (SAM cycle), also known as the activated methyl cycle. Within the SAM cycle, upon donating the methyl group, SAM is converted to S-adenosyl-L-homocysteine (SAH). SAH is then hydrolyzed to homocysteine by SAH hydrolase. The SAH hydrolase reaction is reversible and the equilibrium favors the synthesis of SAH not the hydrolysis of SAH. Thus removal of the hydrolysis products, homocysteine and adenosine, is critical to continual the SAM cycle, which is achieved by metabolizing homocysteine to methione via methione synthase. SAM is then regenerated from methionine to finish the cycle. The pathway is believed to occur universally in many organisms and is located in the cytosol[PMID 15024005]. The SAM cycle was shown to operate in young tea leaves where caffeine biosynthesis also occurs. The methyl group donated by SAM and the adenosine released from SAH were both incorporated to caffeine [PMID 11418110]. The methyl group is used in the three N-methylation steps of caffeine biosynthesis, whereas adenosine is one of the sources of the purine ring of caffeine.
